Cysteine and methionine metabolism - Thermodesulfobium acidiphilum
KEGG pathway taci00270
Organism: Thermodesulfobium acidiphilum (Prokaryotes > Bacteria > Thermodesulfobiota > Thermodesulfobium)
Genes are placed on KEGG's reference pathway by orthology. The organism may not use every step.
Only part of this genome's gene assignments is listed here.
Class: Metabolism > Amino acid metabolism

Cysteine biosynthesis, serine => cysteine (module M00021, complete in this genome):
1. L-Serine <=> O-Acetyl-L-serine. L-Serine + Acetyl-CoA <=> O-Acetyl-L-serine + CoA (R00586, EC 2.3.1.30). Catalysed by serine O-acetyltransferase: TDSAC_0704.
2. O-Acetyl-L-serine + Hydrogen sulfide => L-Cysteine. O-Acetyl-L-serine + Hydrogen sulfide <=> L-Cysteine + Acetate (R00897, EC 2.5.1.47). Catalysed by cysteine synthase: TDSAC_1395.

Methionine biosynthesis, aspartate => homoserine => methionine (module M00017, partly present):
1. L-Aspartate => 4-Phospho-L-aspartate. ATP + L-Aspartate <=> ADP + 4-Phospho-L-aspartate (R00480, EC 2.7.2.4). Catalysed by aspartate kinase: TDSAC_0220.
2. 4-Phospho-L-aspartate => L-Aspartate 4-semialdehyde. L-Aspartate 4-semialdehyde + Orthophosphate + NADP+ <=> 4-Phospho-L-aspartate + NADPH + H+ (R02291, EC 1.2.1.11). Catalysed by aspartate-semialdehyde dehydrogenase: TDSAC_0614.
3. L-Aspartate 4-semialdehyde <=> L-Homoserine. L-Homoserine + NAD+ <=> L-Aspartate 4-semialdehyde + NADH + H+ (R01773, EC 1.1.1.3). Catalysed by homoserine dehydrogenase: TDSAC_0855. Alternatively: L-Homoserine + NADP+ <=> L-Aspartate 4-semialdehyde + NADPH + H+ (R01775, EC 1.1.1.3). Catalysed by homoserine dehydrogenase: TDSAC_0855.
4. L-Homoserine <=> O-Succinyl-L-homoserine. Reaction R01777.
5. O-Succinyl-L-homoserine => L-Cystathionine. Reaction R03260.
6. From the product of step 3: L-Homoserine => O-Phospho-L-homoserine. ATP + L-Homoserine <=> ADP + O-Phospho-L-homoserine (R01771, EC 2.7.1.39). Catalysed by homoserine kinase: TDSAC_0219.
7. O-Phospho-L-homoserine => L-Cystathionine. Reaction R13363.
8. L-Cystathionine => L-Homocysteine. Reaction R01286.
9. L-Homocysteine => L-Methionine. 5-Methyltetrahydropteroyltri-L-glutamate + L-Homocysteine <=> Tetrahydropteroyltri-L-glutamate + L-Methionine (R04405, EC 2.1.1.14). Catalysed by 5-methyltetrahydropteroyltriglutamate--homocysteine methyltransferase: TDSAC_1350.

Methionine degradation (module M00035, partly present):
1. L-Methionine => S-Adenosyl-L-methionine. Orthophosphate + Diphosphate + S-Adenosyl-L-methionine <=> ATP + L-Methionine + H2O (R00177, EC 2.5.1.6). Catalysed by S-adenosylmethionine synthetase: TDSAC_1753.
2. S-Adenosyl-L-methionine => S-Adenosyl-L-homocysteine. Reaction R04858.
3. S-Adenosyl-L-homocysteine => L-Homocysteine. S-Adenosyl-L-homocysteine + H2O <=> Adenosine + L-Homocysteine (R00192, EC 3.13.2.1). Catalysed by adenosylhomocysteinase: TDSAC_1048.
4. L-Serine + L-Homocysteine => L-Cystathionine. Reaction R01290.

Further reactions:
* S-Adenosyl-L-methionine => S-Adenosylmethioninamine. S-Adenosyl-L-methionine + H+ <=> S-Adenosylmethioninamine + CO2 (R00178, EC 4.1.1.50). Catalysed by S-adenosylmethionine decarboxylase: TDSAC_0514.
* S-Adenosylmethioninamine => 5'-Methylthioadenosine. S-Adenosylmethioninamine + Putrescine <=> 5'-Methylthioadenosine + Spermidine (R01920, EC 2.5.1.16). Catalysed by spermidine synthase: TDSAC_0708, TDSAC_1232.
* 5'-Methylthioadenosine => S-Methyl-5-thio-D-ribose 1-phosphate. 5'-Methylthioadenosine + Orthophosphate <=> Adenine + S-Methyl-5-thio-D-ribose 1-phosphate (R01402, EC 2.4.2.28). Catalysed by purine-nucleoside/S-methyl-5'-thioadenosine phosphorylase / adenosine deaminase: TDSAC_0856.
* S-Methyl-5-thio-D-ribose 1-phosphate <=> S-Methyl-5-thio-D-ribulose 1-phosphate (R04420, EC 5.3.1.23). Catalysed by methylthioribose-1-phosphate isomerase: TDSAC_1050.
* 2-Hydroxy-3-keto-5-methylthiopentenyl-1-phosphate => 1,2-Dihydroxy-5-(methylthio)pent-1-en-3-one. 2-Hydroxy-3-keto-5-methylthiopentenyl-1-phosphate + H2O <=> 1,2-Dihydroxy-5-(methylthio)pent-1-en-3-one + Orthophosphate (R07394, EC 3.1.3.87). Catalysed by 2-hydroxy-3-keto-5-methylthiopentenyl-1-phosphate phosphatase: TDSAC_0146.
* 5'-Methylthioadenosine => 5'-S-Methyl-5'-thioinosine. 5'-Methylthioadenosine + H2O <=> 5'-S-Methyl-5'-thioinosine + Ammonia (R09660, EC 3.5.4.31). Catalysed by 5-methylthioadenosine/S-adenosylhomocysteine deaminase: TDSAC_0298.
* L-Aspartate 4-semialdehyde => L-Homocysteine. Hydrogen sulfide + L-Aspartate 4-semialdehyde + 2 Reduced ferredoxin + 2 H+ <=> L-Homocysteine + H2O + 2 Oxidized ferredoxin (R12505, EC 2.8.1.16). Catalysed by L-aspartate semialdehyde sulfurtransferase: TDSAC_0221; L-aspartate semialdehyde sulfurtransferase ferredoxin: TDSAC_0222.
* S-Inosyl-L-homocysteine => S-Adenosyl-L-homocysteine. S-Adenosyl-L-homocysteine + H2O <=> S-Inosyl-L-homocysteine + Ammonia (R00193, EC 3.5.4.28). Catalysed by 5-methylthioadenosine/S-adenosylhomocysteine deaminase: TDSAC_0298.
* 2-Oxobutanoate <=> (S)-2-Aminobutanoate. (S)-2-Aminobutanoate + 2-Oxoglutarate <=> 2-Oxobutanoate + L-Glutamate (R10991, EC 2.6.1.42). Catalysed by branched-chain amino acid aminotransferase: TDSAC_0834.
* 3-Sulfino-L-alanine => 3-Sulfinylpyruvate. 3-Sulfino-L-alanine + 2-Oxoglutarate <=> 3-Sulfinylpyruvate + L-Glutamate (R02619, EC 2.6.1.1). Catalysed by aspartate aminotransferase: TDSAC_0814.
* L-Cysteine <=> Mercaptopyruvate. L-Cysteine + 2-Oxoglutarate <=> Mercaptopyruvate + Glutamate (R00896, EC 2.6.1.1). Catalysed by aspartate aminotransferase: TDSAC_0814.
* L-Cysteate <=> 3-Sulfopyruvate. L-Cysteate + 2-Oxoglutarate <=> 3-Sulfopyruvate + L-Glutamate (R02433, EC 2.6.1.1). Catalysed by aspartate aminotransferase: TDSAC_0814.
* L-Serine => Dehydroalanine. L-Serine <=> Dehydroalanine + H2O (R00590, EC 4.3.1.17). Catalysed by L-serine dehydratase: TDSAC_1244, TDSAC_1245.
* 3-Phosphonooxypyruvate <=> 3-Phospho-D-glycerate. 3-Phospho-D-glycerate + NAD+ <=> 3-Phosphonooxypyruvate + NADH + H+ (R01513, EC 1.1.1.95). Catalysed by D-3-phosphoglycerate dehydrogenase / 2-oxoglutarate reductase: TDSAC_0511.
* O-Phospho-L-serine => L-Cysteine. O-Phospho-L-serine + Hydrogen sulfide <=> L-Cysteine + Orthophosphate (R07274, EC 2.5.1.47). Catalysed by cysteine synthase: TDSAC_1395.

Modules complete in this genome:
* Cysteine biosynthesis, serine => cysteine (M00021)
